AMP biosynthesis via de novo pathway in Diaphorobacter ruginosibacter

Class: Purine metabolism. Proteins placed by automatic annotation (unreviewed entries).

Sub-pathway: AMP from IMP
Step 1 of 2: adenylosuccinate synthase (EC 6.3.4.4). Genes: purA (H9K76_16665, A0A7G9RKQ9)
  IMP + L-aspartate + GTP = N(6)-(1,2-dicarboxyethyl)-AMP + GDP + phosphate + 2 H(+) [RHEA:15753]
Step 2 of 2: adenylosuccinate lyase (EC 4.3.2.2). Genes: purB (H9K76_21580, A0A7G9RN66)
  N(6)-(1,2-dicarboxyethyl)-AMP = fumarate + AMP [RHEA:16853]
  (2S)-2-[5-amino-1-(5-phospho-beta-D-ribosyl)imidazole-4-carboxamido]succinate = 5-amino-1-(5-phospho-beta-D-ribosyl)imidazole-4-carboxamide + fumarate [RHEA:23920]
